L-proline degradation into L-glutamate in Parasitella parasitica

Class: Amino-acid degradation. Proteins placed by automatic annotation (unreviewed entries).

Sub-pathway: L-glutamate from L-proline
Step 2 of 2: L-glutamate gamma-semialdehyde dehydrogenase (EC 1.2.1.88). Genes: PARPA_12559.1 scaffold 45109 (A0A0B7NLF9)
  L-glutamate 5-semialdehyde + NAD(+) + H2O = L-glutamate + NADH + 2 H(+) [RHEA:30235]
